Organism: Actinidia chinensis
Source: MapMan bin assignment (PLAZA 5.0)

Subgroup 1 (1):
Actinidia19806

Subgroup 2 (5):
Actinidia05038, Actinidia06349, Actinidia13835, Actinidia22458, Actinidia29186

Subgroup 3 (6):
Actinidia00016, Actinidia01477, Actinidia08983, Actinidia09418, Actinidia26775, Actinidia40278

Subgroup 4 (26):
Actinidia00842, Actinidia03655, Actinidia03656, Actinidia05129, Actinidia05755, Actinidia06505, Actinidia09957, Actinidia10702, Actinidia12332, Actinidia16225, Actinidia16839, Actinidia17134, Actinidia17233, Actinidia19618, Actinidia20594, Actinidia21428, Actinidia22799, Actinidia23633, Actinidia24644, Actinidia25312, Actinidia27381, Actinidia29659, Actinidia33751, Actinidia35312, Actinidia35538,
Actinidia39829

Subgroup 5 (6):
Actinidia02073, Actinidia12271, Actinidia27427, Actinidia31421, Actinidia05245, Actinidia06738

Subgroup 6 (4):
Actinidia01088, Actinidia10275, Actinidia19242, Actinidia22652

Subgroup 7 (6):
Actinidia05414, Actinidia07086, Actinidia07919, Actinidia19758, Actinidia31262, Actinidia37269

Subgroup 8 (1):
Actinidia37937

Subgroup 9 (14):
Actinidia02245, Actinidia09265, Actinidia15233, Actinidia15391, Actinidia17461, Actinidia18922, Actinidia22061, Actinidia27857, Actinidia27860, Actinidia29631, Actinidia30256, Actinidia32417, Actinidia35097, Actinidia39618

Subgroup 10 (4):
Actinidia11938, Actinidia18950, Actinidia35070, Actinidia36392

Subgroup 11 (6):
Actinidia25887, Actinidia35800, Actinidia26467, Actinidia11355, Actinidia20820, Actinidia34130

MapMan bin: Cytoskeleton organisation > microtubular network > Kinesin microtubule-based motor protein activities
Identifier: 20.1.3
Parent bin: Cytoskeleton organisation > microtubular network
Child terms with annotated genes: Cytoskeleton organisation > microtubular network > Kinesin microtubule-based motor protein activities > motor protein (Kinesin-1) (1); Cytoskeleton organisation > microtubular network > Kinesin microtubule-based motor protein activities > motor protein (Kinesin-12) (5); Cytoskeleton organisation > microtubular network > Kinesin microtubule-based motor protein activities > motor protein (Kinesin-13) (6); Cytoskeleton organisation > microtubular network > Kinesin microtubule-based motor protein activities > motor protein (Kinesin-14) (26); Cytoskeleton organisation > microtubular network > Kinesin microtubule-based motor protein activities > motor protein (Kinesin-U) (6); Cytoskeleton organisation > microtubular network > Kinesin microtubule-based motor protein activities > motor protein (Kinesin-4) (4); Cytoskeleton organisation > microtubular network > Kinesin microtubule-based motor protein activities > motor protein (Kinesin-5) (6); Cytoskeleton organisation > microtubular network > Kinesin microtubule-based motor protein activities > motor protein (Kinesin-6) (1); Cytoskeleton organisation > microtubular network > Kinesin microtubule-based motor protein activities > motor protein (Kinesin-7) (14); Cytoskeleton organisation > microtubular network > Kinesin microtubule-based motor protein activities > motor protein (Kinesin-8) (4); Cytoskeleton organisation > microtubular network > Kinesin microtubule-based motor protein activities > motor protein (Kinesin-10) (6)
